Protein modification > S-glutathionylation > glutaredoxin
Avicennia marina, MapMan bin assignment (PLAZA 5.0)

Identifier: 18.8.1
Parent bin: Protein modification > S-glutathionylation

Genes assigned to this bin (27):
MSTRG.11468, MSTRG.12508, MSTRG.12597, MSTRG.13208, MSTRG.14624, MSTRG.14716, MSTRG.15125, MSTRG.15843, MSTRG.16259, MSTRG.1687, MSTRG.17419, MSTRG.18185, MSTRG.21449, MSTRG.21807, MSTRG.23274, MSTRG.24785, MSTRG.2535, MSTRG.25955, MSTRG.3058, MSTRG.3156, MSTRG.3939, MSTRG.3940, MSTRG.3941, MSTRG.3942, MSTRG.6244,
MSTRG.7366, MSTRG.8030
